# Cell wall organisation > cell wall proteins > hydroxyproline-rich glycoprotein activities > extensin activities > classical extensin

Organism: Cardamine hirsuta
Source: MapMan bin assignment (PLAZA 5.0)

Genes assigned to this bin (7):
- CARHR206570
- CARHR164490
- CARHR164480
- CARHR160320
- CARHR031380
- CARHR160300
- CARHR180690

Identifier: 21.4.1.3.1
Parent bin: Cell wall organisation > cell wall proteins > hydroxyproline-rich glycoprotein activities > extensin activities
